L-arabinan degradation in Dendrothele bispora CBS 962.96

Class: Glycan metabolism. Proteins placed by automatic annotation (unreviewed entries).

Other members. Genes: K435DRAFT_516611 (A0A4S8KVF3), K435DRAFT_872151 (A0A4S8L2C6), K435DRAFT_930373 (A0A4S8L4V0), K435DRAFT_843343 (A0A4S8L9K9), K435DRAFT_761233 (A0A4S8LK21), K435DRAFT_829752 (A0A4S8LR47), K435DRAFT_967011 (A0A4S8LY52), K435DRAFT_312136 (A0A4S8MB42), K435DRAFT_780452 (A0A4V4HEP8)
